Inositol phosphate metabolism - Nitrosospira multiformis
KEGG pathway nmu00562
Organism: Nitrosospira multiformis (Prokaryotes > Bacteria > Betaproteobacteria > Nitrosospira)
Genes are placed on KEGG's reference pathway by orthology. The organism may not use every step.
Class: Metabolism > Carbohydrate metabolism

Reactions:
- 1D-myo-Inositol 3-phosphate => myo-Inositol. 1D-myo-Inositol 3-phosphate + H2O <=> myo-Inositol + Orthophosphate (R01187, EC 3.1.3.25). Catalysed by myo-inositol-1(or 4)-monophosphatase: Nmul_A0377, Nmul_A0672, Nmul_A1789.
- Inositol 1-phosphate => myo-Inositol. Inositol 1-phosphate + H2O <=> myo-Inositol + Orthophosphate (R01185, EC 3.1.3.25). Catalysed by myo-inositol-1(or 4)-monophosphatase: Nmul_A0377, Nmul_A0672, Nmul_A1789.
- Glycerone phosphate => D-Glyceraldehyde 3-phosphate. D-Glyceraldehyde 3-phosphate <=> Glycerone phosphate (R01015, EC 5.3.1.1). Catalysed by triosephosphate isomerase (TIM): Nmul_A1089.
- myo-Inositol 4-phosphate => myo-Inositol. myo-Inositol 4-phosphate + H2O <=> myo-Inositol + Orthophosphate (R01186, EC 3.1.3.25). Catalysed by myo-inositol-1(or 4)-monophosphatase: Nmul_A0377, Nmul_A0672, Nmul_A1789.
